CTP biosynthesis via de novo pathway in Tolypocladium paradoxum

Class: Pyrimidine metabolism. Proteins placed by automatic annotation (unreviewed entries).

Sub-pathway: CTP from UDP
Step 2 of 2: CTP synthase (glutamine hydrolyzing) (EC 6.3.4.2). Genes: TPAR_08059 (A0A2S4KNK2)
  UTP + L-glutamine + ATP + H2O = CTP + L-glutamate + ADP + phosphate + 2 H(+) [RHEA:26426]
